A KEGG organism pathway
Organism: Moschus berezovskii (Chinese forest musk deer) (Eukaryotes > Animals > Mammals > Artiodactyla)
Genes are placed on KEGG's reference pathway by orthology. The organism may not use every step.

## Interactions and regulation (reference wiring, genes placed by orthology)
RSPO1 group (RSPO1, RSPO2, RSPO3, RSPO4) is linked to LGR4/LGR5/LGR6 (relation type not given).
RSPO1 group inhibits RNF43 and ZNRF3.
ZNRF3 inhibits FZD2 group (FZD2, FZD3, FZD4, FZD5, FZD8, FZD6, FZD7, FZD1, FZD10, FZD9).
FZD2 group acts indirectly on DVL2/DVL3/DVL1.
DVL2/DVL3/DVL1 inhibits GSK3B.
DVL2/DVL3/DVL1 binds CSNK2A2/CSNK2A1/CSNK2B.
GSK3B binds FRAT1/FRAT2/129559989 [FRAT2].
GSK3B inhibits CTNNB1/129561134 [CTNNB1] by phosphorylation.
FRAT1/FRAT2/129559989 [FRAT2] binds DVL2/DVL3/DVL1.
CTNNB1/129561134 [CTNNB1] activates TCF7 group (TCF7, TCF7L1, TCF7L2, LEF1).
TCF7 group induces expression of MYC, JUN, FOSL1, CCND1/CCND2/CCND3, PPARD/129536410 [NR1C2] and MMP7.
RNF43 inhibits FZD2 group.
PORCN/129547028 [PORCN] activates WNT2B group (WNT2B, WNT2, WNT3, WNT3A, WNT4, WNT5B, WNT5A, WNT6, WNT7B, WNT7A, WNT8B, WNT8A, WNT9B, WNT9A, WNT10B, WNT10A, WNT11, WNT16, WNT1).
WNT2B group activates FZD2 group and LRP6/LRP5.
LRP6/LRP5 binds FZD2 group.
CER1 inhibits WNT2B group.
NOTUM inhibits WNT2B group.
SERPINF1 inhibits LRP6/LRP5.
SFRP1 group (SFRP1, SFRP2, FRZB, SFRP4, SFRP5) inhibits WNT2B group and FZD2 group.
CXXC4 inhibits DVL2/DVL3/DVL1.
PRKACB/PRKACA binds PSEN1.
PRKACB/PRKACA inhibits GSK3B.
PRKACB/PRKACA phosphorylates CTNNB1/129561134 [CTNNB1].
PSEN1 activates CTNNB1/129561134 [CTNNB1].
CSNK1A1 group (CSNK1A1, 129535164 [CSNK1A], 129535165 [CSNK1A], 129563966 [CSNK1A], 129564367 [CSNK1A]) binds AXIN1/AXIN2 and CTNNB1/129561134 [CTNNB1].
AXIN1/AXIN2 binds CSNK1E, DVL2/DVL3/DVL1, GSK3B, APC2/APC and CTNNB1/129561134 [CTNNB1].
APC2/APC binds CTNNB1/129561134 [CTNNB1] and DVL2/DVL3/DVL1.
LZTS2 inhibits CTNNB1/129561134 [CTNNB1].
MAP3K7 phosphorylates NLK.
NLK inhibits TCF7 group by phosphorylation.
CHD8 inhibits CTNNB1/129561134 [CTNNB1].
RUVBL1 binds TCF7 group and CTNNB1/129561134 [CTNNB1].
SMAD4 activates TCF7 group.
EP300/CREBBP binds TCF7 group.
WIF1 inhibits WNT2B group.
DKK4 group (DKK4, DKK1, DKK2, 129558446 [DKK1_2_4]) inhibits LRP6/LRP5.
SOST inhibits LRP6/LRP5.
BAMBI activates LRP6/LRP5 and FZD2 group by binding.
BAMBI activates DVL2/DVL3/DVL1.
APCDD1/APCDD1L inhibits WNT2B group and LRP6/LRP5.
NKD1/NKD2 activates DVL2/DVL3/DVL1.
NKD1/NKD2 inhibits DVL2/DVL3/DVL1.
DVL2/DVL3/DVL1 acts indirectly on RAC1 group (RAC1, RAC2, RAC3, 129539810 [RAC1], 129554914 [RAC1]).
DVL2/DVL3/DVL1 binds VANGL1/VANGL2 and PRICKLE3 group (PRICKLE3, PRICKLE1, PRICKLE4, PRICKLE2).
PRICKLE3 group binds VANGL1/VANGL2.
RAC1 group activates MAPK8/MAPK9/MAPK10.
SENP2 inhibits DVL2/DVL3/DVL1.
TP53 acts indirectly on SIAH1 group (SIAH1, 129534963 [SIAH1], 129534994 [SIAH1], 129536227 [SIAH1], 129557406 [SIAH1]).
SIAH1 group binds CACYBP/129544644 [CACYBP] and CTNNB1/129561134 [CTNNB1].
CACYBP/129544644 [CACYBP] binds SKP1/129538385 [SKP1]/129549466 [SKP1].
SKP1/129538385 [SKP1]/129549466 [SKP1] binds TBL1X.
TBL1X binds APC2/APC.
TBL1X ubiquitinates CTNNB1/129561134 [CTNNB1].
APC2/APC binds SKP1/129538385 [SKP1]/129549466 [SKP1].
FBXW11/BTRC ubiquitinates CTNNB1/129561134 [CTNNB1].
FBXW11/BTRC binds SKP1/129538385 [SKP1]/129549466 [SKP1].
SKP1/129538385 [SKP1]/129549466 [SKP1] binds CUL1/129552056 [CUL1].
CUL1/129552056 [CUL1] binds RBX1.
CTNNBIP1 inhibits CTNNB1/129561134 [CTNNB1].
MCC inhibits CCAR2.
CCAR2 inhibits SIRT1.
SIRT1 inhibits CTNNB1/129561134 [CTNNB1].
SOX17 inhibits TCF7 group.
CTBP2 group (CTBP2, CTBP1, 129534827 [CTBP], 129556644 [CTBP]) inhibits TCF7 group.
TLE7 group (TLE7, TLE4, TLE2, TLE6, TLE3, 129556772 [GRO]) inhibits TCF7 group.
CTNND2 inhibits TCF7 group.
RHOA/129539448 [RHOA] acts indirectly on MAPK8/MAPK9/MAPK10.
RHOA/129539448 [RHOA] dissociates from DAAM2/DAAM1.
RHOA/129539448 [RHOA] activates ROCK2.
DAAM2/DAAM1 binds DVL2/DVL3/DVL1.
WNT11 activates FZD2 group.
FZD2 group binds GPC4, ROR1/ROR2 and RYK.
INVS binds DVL2/DVL3/DVL1.
WNT5B/WNT5A activates FZD2 group.
FZD2 group acts indirectly on PLCB3 group (PLCB3, PLCB4, PLCB1, PLCB2).
PLCB3 group is linked to CAMK2B group (CAMK2B, CAMK2G, CAMK2A, CAMK2D), PPP3CB group (PPP3CB, PPP3CC, PPP3CA, PPP3R1) and PRKCA/PRKCB/PRKCG via Calcium cation.
PPP3CB group dephosphorylates NFATC1 group (NFATC1, NFATC2, NFATC3, NFATC4).

## Genes
PRICKLE3 (129534803): prickle planar cell polarity protein 3 [K04511]
129534827: LOW QUALITY PROTEIN: C-terminal-binding protein 2-like [K04496; EC 1.1.1.428]
129534963: E3 ubiquitin-protein ligase SIAH1-like [K04506; EC 2.3.2.27]
129534994: E3 ubiquitin-protein ligase SIAH1-like [K04506; EC 2.3.2.27]
PORCN (129535085): protein-serine O-palmitoleoyltransferase porcupine isoform X1 [K00181; EC 2.3.1.250]
NFATC2 (129535111): nuclear factor of activated T-cells, cytoplasmic 2 isoform X1 [K17332]
129535164: LOW QUALITY PROTEIN: casein kinase I-like [K08957; EC 2.7.11.1]
129535165: casein kinase I-like [K08957; EC 2.7.11.1]
EP300 (129535642): histone acetyltransferase p300 [K04498; EC 2.3.1.48]
WNT7B (129535866): protein Wnt-7b isoform X1 [K00572]
CSNK1E (129535874): casein kinase I isoform X1 [K08960; EC 2.7.11.1]
PRICKLE1 (129535876): prickle-like protein 1 [K04511]
129536227: E3 ubiquitin-protein ligase SIAH1-like [K04506; EC 2.3.2.27]
WIF1 (129536319): wnt inhibitory factor 1 [K01691]
CCND2 (129536390): G1/S-specific cyclin-D2 [K10151]
129536410: peroxisome proliferator-activated receptor delta-like [K04504]
RBX1 (129536465): E3 ubiquitin-protein ligase RBX1 [K03868; EC 2.3.2.32]
WNT10B (129536576): protein Wnt-10b [K01357]
WNT5B (129536617): protein Wnt-5b [K00444]
RAC2 (129536787): ras-related C3 botulinum toxin substrate 2 [K07860]
CBY1 (129536898): protein chibby homolog 1 isoform X1 [K23402]
LRP6 (129537032): low-density lipoprotein receptor-related protein 6 isoform X1 [K03068]
LGR5 (129537033): leucine-rich repeat-containing G-protein coupled receptor 5 [K04308]
WNT1 (129537207): proto-oncogene Wnt-1 [K03209]
FZD5 (129537548): frizzled-5 [K02375]
SOST (129537779): sclerostin [K16834]
FZD2 (129537813): frizzled-2 [K02235]
WNT4 (129537869): protein Wnt-4 [K00408]
NOTUM (129537987): palmitoleoyl-protein carboxylesterase NOTUM [K19882; EC 3.1.1.98]
FZD7 (129538169): frizzled-7 [K02432]
FRZB (129538257): secreted frizzled-related protein 3 [K25481]
129538385: S-phase kinase-associated protein 1-like [K03094]
WNT10A (129538439): protein Wnt-10a [K01357]
WNT6 (129538448): protein Wnt-6 [K00445]
TCF7L1 (129538967): transcription factor 7-like 1 [K04490]
PPP3R1 (129539040): calcineurin subunit B type 1 [K06268]
RNF43 (129539156): E3 ubiquitin-protein ligase RNF43 [K15694; EC 2.3.2.27]
129539448: transforming protein RhoA-like [K04513]
ROCK2 (129539650): rho-associated protein kinase 2 isoform X1 [K17388; EC 2.7.11.39]
129539810: ras-related C3 botulinum toxin substrate 1-like [K04392]
WNT2B (129540551): protein Wnt-2b [K00182]
NLK (129540576): serine/threonine-protein kinase NLK [K04468; EC 2.7.11.24]
JUN (129540610): transcription factor Jun [K04448]
PRKACB (129540637): cAMP-dependent protein kinase catalytic subunit beta isoform X1 [K04345; EC 2.7.11.11]
VANGL1 (129540706): vang-like protein 1 isoform X1 [K04510]
ROR1 (129541122): inactive tyrosine-protein kinase transmembrane receptor ROR1 isoform X1 [K05122; EC 2.7.10.1]
SERPINF1 (129541446): pigment epithelium-derived factor isoform X1 [K19614]
VANGL2 (129541462): vang-like protein 2 isoform X1 [K04510]
RSPO1 (129541603): R-spondin-1 [K19471]
ZNRF3 (129542539): E3 ubiquitin-protein ligase ZNRF3 [K16273; EC 2.3.2.27]
DVL2 (129542604): segment polarity protein dishevelled homolog DVL-2 isoform X1 [K02353]
SFRP2 (129542773): secreted frizzled-related protein 2 [K02176]
FZD10 (129542780): frizzled-10 [K02842]
DAAM2 (129543054): disheveled-associated activator of morphogenesis 2 isoform X1 [K04512]
PPARD (129543133): peroxisome proliferator-activated receptor delta isoform X1 [K04504]
TP53 (129543141): cellular tumor antigen p53 [K04451]
CSNK2B (129543628): casein kinase II subunit beta [K03115]
CCND3 (129543836): G1/S-specific cyclin-D3 [K10152]
PRICKLE4 (129543881): prickle-like protein 4 isoform X1 [K04511]
WNT9B (129544516): protein Wnt-9b [K01064]
WNT3 (129544517): proto-oncogene Wnt-3 isoform X1 [K00312]
RAC3 (129544591): ras-related C3 botulinum toxin substrate 3 [K07861]
129544644: calcyclin binding protein [K04507]
AXIN2 (129544790): axin-2 isoform X1 [K04385]
SENP2 (129544791): sentrin-specific protease 2 isoform X1 [K03345; EC 3.4.22.68]
PRKCA (129544793): protein kinase C alpha type isoform X1 [K02677; EC 2.7.11.13]
FZD9 (129545133): frizzled-9 [K02842]
AXIN1 (129545182): axin-1 isoform X1 [K02157]
DVL3 (129545265): segment polarity protein dishevelled homolog DVL-3 [K02353]
CREBBP (129545322): CREB-binding protein [K04498; EC 2.3.1.48]
PRKCB (129545462): protein kinase C beta type isoform X1 [K19662; EC 2.7.11.13]
RAC1 (129545763): ras-related C3 botulinum toxin substrate 1 isoform X1 [K04392]
PRKCG (129546400): protein kinase C gamma type [K19663; EC 2.7.11.13]
TLE7 (129546930): transducin-like enhancer protein 7 [K04497]
NFATC3 (129546977): nuclear factor of activated T-cells, cytoplasmic 3 isoform X1 [K17333]
129547028: protein-serine O-palmitoleoyltransferase porcupine-like [K00181; EC 2.3.1.250]
CSNK2A2 (129547060): casein kinase II subunit alpha' [K03097; EC 2.7.11.1]
NKD1 (129547116): protein naked cuticle homolog 1 [K03213]
SIAH1 (129547127): E3 ubiquitin-protein ligase SIAH1 isoform X1 [K04506; EC 2.3.2.27]
WNT7A (129547565): protein Wnt-7a isoform X1 [K00572]
RYK (129547661): tyrosine-protein kinase RYK isoform X1 [K05128; EC 2.7.10.1]
RUVBL1 (129547674): ruvB-like 1 [K04499; EC 5.6.2.4]
RHOA (129547838): transforming protein RhoA [K04513]
WNT5A (129547940): protein Wnt-5a isoform X1 [K00444]
PRICKLE2 (129547990): prickle-like protein 2 isoform X1 [K04511]
CTNNB1 (129548107): catenin beta-1 [K02105]
CCND1 (129548664): G1/S-specific cyclin-D1 [K04503]
LRP5 (129548675): low-density lipoprotein receptor-related protein 5 isoform X1 [K03068]
FOSL1 (129548750): fos-related antigen 1 [K04502]
PLCB3 (129548814): 1-phosphatidylinositol 4,5-bisphosphate phosphodiesterase beta-3 isoform X1 [K05858; EC 3.1.4.11]
FZD4 (129549073): frizzled-4 [K02354]
DKK4 (129549242): dickkopf-related protein 4 [K02165]
SFRP1 (129549418): secreted frizzled-related protein 1 [K02166]
129549466: S-phase kinase-associated protein 1-like [K03094]
NFATC1 (129549652): nuclear factor of activated T-cells, cytoplasmic 1 isoform X1 [K04446]
APCDD1 (129549791): protein APCDD1 isoform X1 [K25812]
SMAD4 (129549854): mothers against decapentaplegic homolog 4 [K04501]
CCDC88C (129550581): protein Daple isoform X1 [K25811]
CACYBP (129551353): calcyclin-binding protein [K04507]
DVL1 (129551414): segment polarity protein dishevelled homolog DVL-1 isoform X1 [K02353]
CTNNBIP1 (129551512): beta-catenin-interacting protein 1 isoform X1 [K04493]
LGR6 (129551808): LOW QUALITY PROTEIN: leucine-rich repeat-containing G-protein coupled receptor 6 [K08399]
129552056: cullin 1 [K03347]
FZD1 (129552206): frizzled-1 [K02432]
SFRP4 (129552410): secreted frizzled-related protein 4 [K02185]
WNT2 (129552418): protein Wnt-2 [K00182]
CAMK2B (129552563): calcium/calmodulin-dependent protein kinase type II subunit beta isoform X1 [K04515; EC 2.7.11.17]
WNT16 (129552596): protein Wnt-16 [K01558]
CUL1 (129552744): cullin-1 isoform X1 [K03347]
FBXW11 (129553143): F-box/WD repeat-containing protein 11 isoform X1 [K03362]
CTNND2 (129553364): catenin delta-2 [K23491]
NKD2 (129553399): protein naked cuticle homolog 2 isoform X1 [K03213]
MMP7 (129553544): matrilysin [K01397; EC 3.4.24.23]
WNT11 (129554693): protein Wnt-11 [K01384]
LGR4 (129554710): leucine-rich repeat-containing G-protein coupled receptor 4 isoform X1 [K04309]
129554914: ras-related C3 botulinum toxin substrate 1-like [K04392]
CTBP2 (129555260): C-terminal-binding protein 2 [K04496; EC 1.1.1.428]
TCF7L2 (129555340): transcription factor 7-like 2 isoform X1 [K04491]
BTRC (129555427): F-box/WD repeat-containing protein 1A isoform X1 [K03362]
LZTS2 (129555435): leucine zipper putative tumor suppressor 2 isoform X1 [K26471]
WNT8B (129555445): protein Wnt-8b [K00714]
SFRP5 (129555477): secreted frizzled-related protein 5 [K02222]
FRAT2 (129555495): GSK-3-binding protein FRAT2 [K03096]
FRAT1 (129555496): proto-oncogene FRAT1 [K03069]
APCDD1L (129555617): protein APCDD1-like [K25812]
MAPK8 (129555633): mitogen-activated protein kinase 8 isoform X1 [K04440; EC 2.7.11.24]
RSPO4 (129555653): R-spondin-4 [K23099]
CAMK2G (129555700): calcium/calmodulin-dependent protein kinase type II subunit gamma isoform X1 [K04515; EC 2.7.11.17]
PPP3CB (129555711): serine/threonine-protein phosphatase 2B catalytic subunit beta isoform isoform X1 [K04348; EC 3.1.3.16]
SIRT1 (129555789): NAD-dependent protein deacetylase sirtuin-1 [K11411; EC 2.3.1.286]
DKK1 (129555987): dickkopf-related protein 1 [K02165]
PLCB4 (129556526): 1-phosphatidylinositol 4,5-bisphosphate phosphodiesterase beta-4 isoform X1 [K05858; EC 3.1.4.11]
PLCB1 (129556560): 1-phosphatidylinositol 4,5-bisphosphate phosphodiesterase beta-1 isoform X1 [K05858; EC 3.1.4.11]
129556644: LOW QUALITY PROTEIN: C-terminal-binding protein 2-like [K04496; EC 1.1.1.428]
TLE4 (129556770): transducin-like enhancer protein 4 isoform X1 [K04497]
129556772: transducin-like enhancer protein 1 isoform X1 [K04497]
INVS (129556867): inversin isoform X1 [K19626]
PPP3CC (129556888): serine/threonine-protein phosphatase 2B catalytic subunit gamma isoform isoform X1 [K04348; EC 3.1.3.16]
CCAR2 (129556891): cell cycle and apoptosis regulator protein 2 isoform X1 [K25816]
ROR2 (129557014): tyrosine-protein kinase transmembrane receptor ROR2 [K05123; EC 2.7.10.1]
129557406: E3 ubiquitin-protein ligase SIAH1-like [K04506; EC 2.3.2.27]
FZD3 (129557498): frizzled-3 [K02329]
CER1 (129557573): LOW QUALITY PROTEIN: cerberus [K01645]
TBL1X (129557897): F-box-like/WD repeat-containing protein TBL1X isoform X1 [K04508]
FZD8 (129557900): frizzled-8 [K02375]
TLE2 (129558218): transducin-like enhancer protein 2 isoform X1 [K04497]
TLE6 (129558219): transducin-like enhancer protein 6 isoform X1 [K04497]
TCF7 (129558296): transcription factor 7 isoform X1 [K02620]
SKP1 (129558297): S-phase kinase-associated protein 1 [K03094]
PRKACA (129558401): cAMP-dependent protein kinase catalytic subunit alpha isoform X1 [K04345; EC 2.7.11.11]
129558446: dickkopf 1/2/4 [K02165]
CAMK2A (129558512): calcium/calmodulin-dependent protein kinase type II subunit alpha [K04515; EC 2.7.11.17]
BAMBI (129558697): BMP and activin membrane-bound inhibitor homolog [K10162]
APC2 (129559054): adenomatous polyposis coli protein 2 isoform X1 [K02085]
WNT9A (129559078): protein Wnt-9a [K01064]
WNT3A (129559369): protein Wnt-3a [K00312]
MAPK9 (129559467): mitogen-activated protein kinase 9 isoform X1 [K04440; EC 2.7.11.24]
WNT8A (129559474): protein Wnt-8a [K00714]
CSNK1A1 (129559546): casein kinase I isoform X1 [K08957; EC 2.7.11.1]
129559989: frequently rearranged in advanced T-cell lymphomas 2 [K03096]
FZD6 (129560137): frizzled-6 [K02376]
MYC (129560340): myc proto-oncogene protein [K04377]
RSPO2 (129560392): R-spondin-2 [K23097]
SOX17 (129560439): transcription factor SOX-17 [K04495]
CCN4 (129560517): CCN family member 4 [K22471]
RSPO3 (129560683): R-spondin-3 isoform X1 [K23098]
MAP3K7 (129560795): mitogen-activated protein kinase kinase kinase 7 [K04427; EC 2.7.11.25]
129561134: catenin beta 1 [K02105]
DKK2 (129561544): dickkopf-related protein 2 [K02165]
MAPK10 (129561625): mitogen-activated protein kinase 10 [K04440; EC 2.7.11.24]
LEF1 (129561748): lymphoid enhancer-binding factor 1 isoform X1 [K04492]
GSK3B (129561928): glycogen synthase kinase-3 beta isoform X1 [K03083; EC 2.7.11.26]
CSNK2A1 (129561950): casein kinase II subunit alpha [K03097; EC 2.7.11.1]
CXXC4 (129562029): CXXC-type zinc finger protein 4 [K03344]
PPP3CA (129562133): protein phosphatase 3 catalytic subunit alpha isoform X1 [K04348; EC 3.1.3.16]
CAMK2D (129562150): calcium/calmodulin-dependent protein kinase type II subunit delta isoform X1 [K04515; EC 2.7.11.17]
CTBP1 (129562176): C-terminal-binding protein 1 isoform X1 [K04496; EC 1.1.1.428]
MCC (129562437): colorectal mutant cancer protein isoform X1 [K26734]
TLE3 (129562441): transducin-like enhancer protein 3 isoform X1 [K04497]
PSEN1 (129562460): presenilin-1 isoform X1 [K04505; EC 3.4.23.-]
SMAD3 (129562707): mothers against decapentaplegic homolog 3 isoform X1 [K23605]
NFATC4 (129562963): nuclear factor of activated T-cells, cytoplasmic 4 [K17334]
APC (129563180): adenomatous polyposis coli protein isoform X1 [K02085]
PLCB2 (129563187): 1-phosphatidylinositol 4,5-bisphosphate phosphodiesterase beta-2 isoform X1 [K05858; EC 3.1.4.11]
DAAM1 (129563250): disheveled-associated activator of morphogenesis 1 isoform X1 [K04512]
CHD8 (129563609): chromodomain-helicase-DNA-binding protein 8 isoform X1 [K04494; EC 5.6.2.-]
129563966: casein kinase I-like [K08957; EC 2.7.11.1]
129564367: casein kinase I-like [K08957; EC 2.7.11.1]
GPC4 (129564452): glypican-4 [K08110]

## Compounds on the reference map, across all species
Calcium cation

This pathway is Wnt signaling pathway - Moschus berezovskii (Chinese forest musk deer).
KEGG pathway mbez04310
Class: Environmental Information Processing > Signal transduction

Wnt proteins are secreted morphogens that are required for basic developmental processes, such as cell-fate specification, progenitor-cell proliferation and the control of asymmetric cell division, in many different species and organs. There are at least three different Wnt pathways: the canonical pathway, the planar cell polarity (PCP) pathway and the Wnt/Ca2+ pathway. In the canonical Wnt pathway, the major effect of Wnt ligand binding to its receptor is the stabilization of cytoplasmic beta-catenin through inhibition of the bea-catenin degradation complex. Beta-catenin is then free to enter the nucleus and activate Wnt-regulated genes through its interaction with TCF (T-cell factor) family transcription factors and concomitant recruitment of coactivators. Planar cell polarity (PCP) signaling leads to the activation of the small GTPases RHOA (RAS homologue gene-family member A) and RAC1, which activate the stress kinase JNK (Jun N-terminal kinase) and ROCK (RHO-associated coiled-coil-containing protein kinase 1) and leads to remodelling of the cytoskeleton and changes in cell adhesion and motility. WNT-Ca2+ signalling is mediated through G proteins and phospholipases and leads to transient increases in cytoplasmic free calcium that subsequently activate the kinase PKC (protein kinase C) and CAMKII (calcium calmodulin mediated kinase II) and the phosphatase calcineurin.

## Related pathways
MAPK signaling pathway; Cell cycle; p53 signaling pathway; Ubiquitin mediated proteolysis; TGF-beta signaling pathway; Focal adhesion; Adherens junction; Alzheimer disease
